A KEGG organism pathway
Organism: Microbacterium lemovicicum (Prokaryotes > Bacteria > Actinomycetota > Microbacterium)
The steps and any description are KEGG's general ones. This genome's genes are matched to them by orthology.

## Reactions
D-Glucose 1-phosphate => dTDP-glucose. dTTP + D-Glucose 1-phosphate <=> Diphosphate + dTDP-glucose (R02328, EC 2.7.7.24). Catalysed by glucose-1-phosphate thymidylyltransferase: rmlA (CVS47_00753).
dTDP-glucose => dTDP-4-oxo-6-deoxy-D-glucose. dTDP-glucose <=> dTDP-4-oxo-6-deoxy-D-glucose + H2O (R06513, EC 4.2.1.46). Catalysed by dTDP-glucose 4,6-dehydratase: rmlB (CVS47_00754).

This pathway is Acarbose and validamycin biosynthesis - Microbacterium lemovicicum.
KEGG pathway mlv00525
Class: Metabolism > Biosynthesis of other secondary metabolites
